One subsystem of 16bestgem Ascophyllum nodosum MALE, a genome-scale metabolic model of Ascophyllum nodosum: 4 reactions and 8 genes.

reaction | equation | compartment | EC | gene rule | PMID
rxn02989 | 2-amino-3-carboxymuconate-6-semialdehyde -> quinolinate + H2O + H+ | cytosol | - | - | -
Nicotinate-nucleotide:pyrophosphate phosphoribosyltransferase | 5-phospho-α-D-ribose 1-diphosphate + quinolinate + 2 H+ -> β-nicotinate D-ribonucleotide + diphosphate + CO2 | cytosol | - | (A_nodosum_M_contig174_40_1) or (A_nodosum_M_contig28_55_1) | -
nicotinate-nucleotide adenylyltransferase | β-nicotinate D-ribonucleotide + ATP + H+ -> diphosphate + nicotinate adenine dinucleotide | cytosol | - | (A_nodosum_M_contig3973_4_1 and A_nodosum_M_contig3973_3_1 and A_nodosum_M_contig8323_1_1) or (A_nodosum_M_contig419_2_1) or (A_nodosum_M_contig2356_10_1) | -
Deamido-NAD+:L-glutamine amido-ligase (AMP-forming) | ATP + nicotinate adenine dinucleotide + L-glutamine + H2O -> H+ + L-glutamate + AMP + diphosphate + NAD+ | cytosol | - | A_nodosum_M_contig125_42_1 | -

Subsystem: NAD biosynthesis from 2-amino-3-carboxymuconate semialdehyde